# Pimreg
Organism: Mus musculus (translated from human by orthology)
Evidence: text mining, prediction, high-throughput screens or automatic expansion of pathway diagrams; not curated as such by hand
Identifier: Q8BFY7
Protein name: Protein PIMREG

Text-mined or predicted regulation:
- Transcription factors without a cited paper, each regulates transcription of Pimreg: E2f4 [PAZAR, ReMap, DoRothEA confidence B]; Egr1, Ets1, Fos, Mitf [PAZAR, DoRothEA confidence D]; Pin1, Pin1rt1, Tp53 [IntAct, DoRothEA confidence D]